A KEGG organism pathway
Organism: Erythrobacter sp. THAF29 (Prokaryotes > Bacteria > Alphaproteobacteria > Erythrobacter)
Genes are placed on KEGG's reference pathway by orthology. The organism may not use every step.

Reactions
  1-Hydroxymethylnaphthalene => 1-Naphthaldehyde. 1-Hydroxymethylnaphthalene + NAD+ <=> 1-Naphthaldehyde + NADH + H+ (R06917, EC 1.1.1.1). Catalysed by S-(hydroxymethyl)glutathione dehydrogenase / alcohol dehydrogenase: flhA2 (FIU90_04125), FIU90_14605.
  (2-Naphthyl)methanol => 2-Naphthaldehyde. (2-Naphthyl)methanol + NAD+ <=> 2-Naphthaldehyde + NADH + H+ (R06927, EC 1.1.1.1). Catalysed by S-(hydroxymethyl)glutathione dehydrogenase / alcohol dehydrogenase: flhA2, FIU90_14605.

The pathway described above: Naphthalene degradation - Erythrobacter sp. THAF29
KEGG pathway erf00626
Class: Metabolism > Xenobiotics biodegradation and metabolism
